Coenzyme F420 biosynthesis in Kutzneria buriramensis

Class: Cofactor biosynthesis. Proteins placed by automatic annotation (unreviewed entries).

Member: phosphoenolpyruvate guanylyltransferase (EC 2.7.7.105). Genes: fbiD (BCF44_112286, A0A3E0HB08)
  phosphoenolpyruvate + GTP + H(+) = enolpyruvoyl-2-diphospho-5'-guanosine + diphosphate [RHEA:30519]
